Pantothenate/CoA biosynthesis in Sediminibacterium TEGAF015

Genome GCF_025997995.1 (Bacteroidota); 5 of 13 orthologous groups present.

- PanB, Ketopantoate hydroxymethyltransferase (COG0413; EC 2.1.2.11): TEGAF0_RS04465 (WP_264900395.1, 264 aa)
  (6R)-5,10-methylene-5,6,7,8-tetrahydrofolate + 3-methyl-2-oxobutanoate + H2O = 2-dehydropantoate + (6S)-5,6,7,8-tetrahydrofolate
- PanC, Pantothenate synthetase (pantoate--beta-alanine ligase, AMP-forming) (COG0414; EC 6.3.2.1): TEGAF0_RS04460 (WP_264900394.1, 289 aa)
  (R)-pantoate + beta-alanine + ATP = (R)-pantothenate + AMP + diphosphate + H(+)
- CoaBC, Phosphopantothenoylcysteine synthetase (COG0452; EC 4.1.1.36;EC 6.3.2.5): TEGAF0_RS04455 (WP_264900392.1, 397 aa)
  N-[(R)-4-phosphopantothenoyl]-L-cysteine + H(+) = (R)-4'-phosphopantetheine + CO2; (R)-4'-phosphopantothenate + L-cysteine + CTP = N-[(R)-4-phosphopantothenoyl]-L-cysteine + CMP + diphosphate + H(+)
- CoaD, Phosphopantetheine adenylyltransferase (COG0669; EC 2.7.7.3): TEGAF0_RS02545 (WP_264899804.1, 158 aa)
  (R)-4'-phosphopantetheine + ATP + H(+) = 3'-dephospho-CoA + diphosphate
- CoaE, Dephospho-CoA kinase (COG0237; EC 2.7.1.24): TEGAF0_RS02885 (WP_264899912.1, 192 aa)
  3'-dephospho-CoA + ATP = ADP + CoA + H(+)
Not found in this genome: PanE (COG1893), PanD (COG0853), GadA (COG0076), aPPS (COG1701), CoaA (COG1072), PanK (COG5146), PoK (COG1829), CAB4 (COG1019)
